Adenosylcobalamin biosynthesis in Algoriphagus faecimaris

Class: Cofactor biosynthesis. Proteins placed by automatic annotation (unreviewed entries).

Sub-pathway: adenosylcobalamin from cob(II)yrinate a,c-diamide
Step 2 of 7: corrinoid adenosyltransferase (EC 2.5.1.17). Genes: SAMN04488104_101593 (A0A1G6S699)
  2 cob(II)alamin + reduced [electron-transfer flavoprotein] + 2 ATP = 2 adenosylcob(III)alamin + 2 triphosphate + oxidized [electron-transfer flavoprotein] + 3 H(+) [RHEA:28671]
  2 cob(II)yrinate a,c diamide + reduced [electron-transfer flavoprotein] + 2 ATP = 2 adenosylcob(III)yrinate a,c-diamide + 2 triphosphate + oxidized [electron-transfer flavoprotein] + 3 H(+) [RHEA:11528]
